Pathway: Lysine biosynthesis - Microbulbifer sp. THAF38
KEGG pathway mict00300
Organism: Microbulbifer sp. THAF38 (Prokaryotes > Bacteria > other Gammaproteobacteria > Microbulbifer)
The steps and any description are KEGG's general ones. This genome's genes are matched to them by orthology.
Class: Metabolism > Amino acid metabolism

Lysine biosynthesis, succinyl-DAP pathway, aspartate => lysine (module M00016, complete in this genome)
1) L-Aspartate => 4-Phospho-L-aspartate. ATP + L-Aspartate <=> ADP + 4-Phospho-L-aspartate (R00480, EC 2.7.2.4). Catalysed by aspartate kinase: ask (FIU95_05990), thrA (FIU95_10070).
2) 4-Phospho-L-aspartate => L-Aspartate 4-semialdehyde. L-Aspartate 4-semialdehyde + Orthophosphate + NADP+ <=> 4-Phospho-L-aspartate + NADPH + H+ (R02291, EC 1.2.1.11). Catalysed by aspartate-semialdehyde dehydrogenase: asd1 (FIU95_14600), asd2 (FIU95_14605).
3) L-Aspartate 4-semialdehyde => (2S,4S)-4-Hydroxy-2,3,4,5-tetrahydrodipicolinate. L-Aspartate 4-semialdehyde + Pyruvate <=> (2S,4S)-4-Hydroxy-2,3,4,5-tetrahydrodipicolinate + H2O (R10147, EC 4.3.3.7). Catalysed by 4-hydroxy-tetrahydrodipicolinate synthase: dapA (FIU95_03905).
4) (2S,4S)-4-Hydroxy-2,3,4,5-tetrahydrodipicolinate => 2,3,4,5-Tetrahydrodipicolinate. 2,3,4,5-Tetrahydrodipicolinate + NAD+ + H2O <=> (2S,4S)-4-Hydroxy-2,3,4,5-tetrahydrodipicolinate + NADH + H+ (R04198, EC 1.17.1.8). Catalysed by 4-hydroxy-tetrahydrodipicolinate reductase: dapB (FIU95_17225). Alternatively: 2,3,4,5-Tetrahydrodipicolinate + NADP+ + H2O <=> (2S,4S)-4-Hydroxy-2,3,4,5-tetrahydrodipicolinate + NADPH + H+ (R04199, EC 1.17.1.8). Catalysed by 4-hydroxy-tetrahydrodipicolinate reductase: dapB.
5) 2,3,4,5-Tetrahydrodipicolinate => N-Succinyl-2-L-amino-6-oxoheptanedioate. Succinyl-CoA + 2,3,4,5-Tetrahydrodipicolinate + H2O <=> CoA + N-Succinyl-2-L-amino-6-oxoheptanedioate (R04365, EC 2.3.1.117). Catalysed by 2,3,4,5-tetrahydropyridine-2,6-dicarboxylate N-succinyltransferase: dapD (FIU95_06280).
6) N-Succinyl-2-L-amino-6-oxoheptanedioate <=> N-Succinyl-LL-2,6-diaminoheptanedioate. N-Succinyl-LL-2,6-diaminoheptanedioate + 2-Oxoglutarate <=> N-Succinyl-2-L-amino-6-oxoheptanedioate + L-Glutamate (R04475, EC 2.6.1.17). Catalysed by acetylornithine/N-succinyldiaminopimelate aminotransferase: argD (FIU95_15090); N-succinyldiaminopimelate aminotransferase: dapL (FIU95_06295).
7) N-Succinyl-LL-2,6-diaminoheptanedioate => LL-2,6-Diaminoheptanedioate. N-Succinyl-LL-2,6-diaminoheptanedioate + H2O <=> Succinate + LL-2,6-Diaminoheptanedioate (R02734, EC 3.5.1.18). Catalysed by succinyl-diaminopimelate desuccinylase: dapE (FIU95_06275).
8) LL-2,6-Diaminoheptanedioate <=> meso-2,6-Diaminoheptanedioate (R02735, EC 5.1.1.7). Catalysed by diaminopimelate epimerase: dapF (FIU95_00830).
9) meso-2,6-Diaminoheptanedioate => L-Lysine. meso-2,6-Diaminoheptanedioate <=> L-Lysine + CO2 (R00451, EC 4.1.1.20). Catalysed by diaminopimelate decarboxylase: lysA (FIU95_00835), btrK (FIU95_12010).

Further reactions
  meso-2,6-Diaminoheptanedioate => UDP-N-acetylmuramoyl-L-alanyl-gamma-D-glutamyl-meso-2,6-diaminopimelate. ATP + UDP-N-acetylmuramoyl-L-alanyl-D-glutamate + meso-2,6-Diaminoheptanedioate <=> ADP + Orthophosphate + UDP-N-acetylmuramoyl-L-alanyl-gamma-D-glutamyl-meso-2,6-diaminopimelate (R02788, EC 6.3.2.13). Catalysed by UDP-N-acetylmuramoyl-L-alanyl-D-glutamate--2,6-diaminopimelate ligase: murE (FIU95_15585).
  UDP-N-acetylmuramoyl-L-alanyl-gamma-D-glutamyl-meso-2,6-diaminopimelate => UDP-N-acetylmuramoyl-L-alanyl-D-glutamyl-6-carboxy-L-lysyl-D-alanyl-D-alanine. ATP + UDP-N-acetylmuramoyl-L-alanyl-gamma-D-glutamyl-meso-2,6-diaminopimelate + D-Alanyl-D-alanine <=> ADP + Orthophosphate + UDP-N-acetylmuramoyl-L-alanyl-D-glutamyl-6-carboxy-L-lysyl-D-alanyl-D-alanine (R04617, EC 6.3.2.10). Catalysed by UDP-N-acetylmuramoyl-tripeptide--D-alanyl-D-alanine ligase: murF (FIU95_15580).
  L-Homoserine <=> L-Aspartate 4-semialdehyde. L-Homoserine + NAD+ <=> L-Aspartate 4-semialdehyde + NADH + H+ (R01773, EC 1.1.1.3). Catalysed by homoserine dehydrogenase: hom (FIU95_06455).
  L-Homoserine <=> L-Aspartate 4-semialdehyde. L-Homoserine + NADP+ <=> L-Aspartate 4-semialdehyde + NADPH + H+ (R01775, EC 1.1.1.3). Catalysed by homoserine dehydrogenase: hom.

Modules complete in this genome
  Lysine biosynthesis, succinyl-DAP pathway, aspartate => lysine (M00016)
